Pathway: beta-Alanine metabolism - Pyricularia oryzae
KEGG pathway mgr00410
Organism: Pyricularia oryzae (Eukaryotes > Fungi > Ascomycetes > Sordariomycetes)
Projected from a reference pathway through KEGG orthologs, so not all of it need apply to this organism.
Class: Metabolism > Metabolism of other amino acids

Malonate semialdehyde pathway, propanoyl-CoA => acetyl-CoA (module M00013, partly present):
(1) Propanoyl-CoA <=> Propenoyl-CoA. Reaction R04432 or R12356. No gene is listed for this step.
(2) Propenoyl-CoA <=> 3-Hydroxypropionyl-CoA. 3-Hydroxypropionyl-CoA <=> Propenoyl-CoA + H2O (R03045, EC 4.2.1.17, 4.2.1.-). Catalysed by enoyl-CoA hydratase: MGG_11223, MGG_12868; multifunctional beta-oxidation protein: MGG_06148.
(3) 3-Hydroxypropionyl-CoA <=> 3-Hydroxypropanoate. 3-Hydroxypropanoate + CoA <=> 3-Hydroxypropionyl-CoA + H2O (R03158, EC 3.1.2.4). Catalysed by 3-hydroxyisobutyryl-CoA hydrolase: MGG_04012.
(4) 3-Hydroxypropanoate <=> 3-Oxopropanoate. 3-Hydroxypropanoate + NAD+ <=> 3-Oxopropanoate + NADH + H+ (R01608, EC 1.1.1.59). Catalysed by 3-hydroxyisobutyrate/3-hydroxypropionate dehydrogenase: MGG_01687.
(5) 3-Oxopropanoate => Acetyl-CoA. 3-Oxopropanoate + CoA + NAD+ <=> Acetyl-CoA + CO2 + NADH + H+ (R00705, EC 1.2.1.18, 1.2.1.27). Catalysed by malonate-semialdehyde dehydrogenase (acetylating) / methylmalonate-semialdehyde dehydrogenase: MGG_01606. Alternatively: 3-Oxopropanoate + CoA + NADP+ <=> Acetyl-CoA + CO2 + NADPH + H+ (R00706, EC 1.2.1.18). Catalysed by malonate-semialdehyde dehydrogenase (acetylating) / methylmalonate-semialdehyde dehydrogenase: MGG_01606.

Further reactions:
  beta-Alanine <=> 3-Oxopropanoate. beta-Alanine + 2-Oxoglutarate <=> 3-Oxopropanoate + L-Glutamate (R00908, EC 2.6.1.19). Catalysed by 4-aminobutyrate aminotransferase / (S)-3-amino-2-methylpropionate transaminase: MGG_01662.
  beta-Alanine => Pantothenate. ATP + (R)-Pantoate + beta-Alanine <=> AMP + Diphosphate + Pantothenate (R02473, EC 6.3.2.1). Catalysed by pantoate--beta-alanine ligase: MGG_01895.
  L-Aspartate => beta-Alanine. L-Aspartate <=> beta-Alanine + CO2 (R00489, EC 4.1.1.15). Catalysed by glutamate decarboxylase: MGG_02378, MGG_02817, MGG_03869.
  3-Aminopropanal => beta-Alanine. 3-Aminopropanal + NAD+ + H2O <=> beta-Alanine + NADH + H+ (R00904, EC 1.2.1.3). Catalysed by aldehyde dehydrogenase (NAD+): MGG_00719, MGG_03900, MGG_05008, MGG_06551, MGG_07890.
  4-Aminobutyraldehyde => 4-Aminobutanoate. 4-Aminobutyraldehyde + NAD+ + H2O <=> 4-Aminobutanoate + NADH + H+ (R02549, EC 1.2.1.3). Catalysed by aldehyde dehydrogenase (NAD+): MGG_00719, MGG_03900, MGG_05008, MGG_06551, MGG_07890.
  1,3-Diaminopropane => 3-Aminopropanal. 1,3-Diaminopropane + Oxygen + H2O <=> 3-Aminopropanal + Ammonia + Hydrogen peroxide (R03139, EC 1.4.3.21). Catalysed by primary-amine oxidase: MGG_03332, MGG_05808, MGG_09602, MGG_10751, MGG_13291, MGG_15019.

Compounds on the reference map, across all species:
Acetyl-CoA; L-Aspartate; Malonyl-CoA; beta-Alanine; Propanoyl-CoA; Uracil; L-Histidine; 3-Oxopropanoate; Spermidine; 4-Aminobutanoate; Malonate; Carnosine; 5,6-Dihydrouracil; 4-Aminobutyraldehyde; Spermine; Propynoate; Pantothenate; Propenoyl-CoA; 1,3-Diaminopropane; 3-Hydroxypropanoate; N-Acetyl-beta-alanine; beta-Alanyl-N(pi)-methyl-L-histidine; beta-Alanyl-CoA; 3-Ureidopropionate; D-4'-Phosphopantothenate; Quinolinate; beta-Alanyl-L-arginine; beta-Alanyl-L-lysine; 3-Aminopropanal; 3-Hydroxypropionyl-CoA; beta-Nitropropanoate; 3-Aminopropiononitrile

Related pathways:
  Fatty acid biosynthesis; Pyrimidine metabolism; Alanine, aspartate and glutamate metabolism; Arginine and proline metabolism; Cyanoamino acid metabolism; Propanoate metabolism; Pantothenate and CoA biosynthesis
